Pyridoxal 5'-phosphate salvage in Micromonospora acroterricola

Class: Cofactor metabolism. Proteins placed by automatic annotation (unreviewed entries).

Sub-pathway: pyridoxal 5'-phosphate from pyridoxine 5'-phosphate
Step 1 of 1: pyridoxal 5'-phosphate synthase (EC 1.4.3.5). Genes: pdxH (DKT68_08695, A0A317D9V5)
  pyridoxine 5'-phosphate + O2 = pyridoxal 5'-phosphate + H2O2 [RHEA:15149]
  pyridoxamine 5'-phosphate + O2 + H2O = pyridoxal 5'-phosphate + H2O2 + NH4(+) [RHEA:15817]
